One subsystem of Fruitfly-GEM, a genome-scale metabolic model of Drosophila melanogaster, version 2.1.0: 76 reactions and 32 genes.

- glyceraldehyde + H+ + NADPH ⇌ glycerol + NADP+ in the cytosol. glycerol:NADP+ oxidoreductase (EC 1.1.1.1, 1.1.1.2, 1.1.1.21, 1.1.1.72), encoded by Akr1B or CG6083 or Fdh. PMID 11716357, 6753936, 6815419, 8916913, 9693960.
- glyceraldehyde + H2O + NAD+ → glycerate + 2 H+ + NADH in the cytosol. D-Glyceraldehyde:NAD+ oxidoreductase (EC 1.2.1.3), encoded by Aldh-III or Aldh or Aldh7A1. PMID 12705826, 170276, 6189823, 6285247, 8155713.
- glycerol + NADP+ → glyceraldehyde + H+ + NADPH in the mitochondria. glycerol:NADP+ oxidoreductase (EC 1.1.1.1, 1.1.1.2, 1.1.1.21, 1.1.1.72), encoded by Akr1B or CG6083 or Fdh. PMID 11716357, 6753936, 6815419, 8916913, 9693960.
- glyceraldehyde + H2O + NAD+ → glycerate + 2 H+ + NADH in the mitochondria. D-Glyceraldehyde:NAD+ oxidoreductase (EC 1.2.1.3), encoded by Aldh-III or Aldh or Aldh7A1. PMID 12705826, 170276, 6189823, 6285247, 8155713.
- H2O + PC-LD pool → 2-lysolecithin pool + H+ + fatty acid pool in the endoplasmic reticulum. phosphatidylcholine 2-acylhydrolase (EC 3.1.1.4), encoded by CG3009 or GIIIspla2 or CG14507 or GXIVsPLA2 or CG7365 or iPLA2-VIA. PMID 11275266, 14744027, 7356635.
- lauroyl-CoA + sn-glycerol-3-phosphate → 1-acylglycerol-3P-laur + CoA in the cytosol. glycerol-3-phosphate 1-O-acyltransferase (lauroyl-CoA) (EC 2.3.1.15), encoded by mino or Gpat4. PMID 12573444, 17170135, 17389595.
- sn-glycerol-3-phosphate + tridecanoyl-CoA → 1-acylglycerol-3P-tridec + CoA in the cytosol. glycerol-3-phosphate 1-O-acyltransferase (sn-glycerol-3-phosphate) (EC 2.3.1.15), encoded by mino or Gpat4. PMID 12573444, 17170135, 17389595.
- myristoyl-CoA + sn-glycerol-3-phosphate → 1-acylglycerol-3P-myrist + CoA in the cytosol. glycerol-3-phosphate 1-O-acyltransferase (myristoyl-CoA) (EC 2.3.1.15), encoded by mino or Gpat4. PMID 12573444, 17170135, 17389595.
- (9E)-tetradecenoyl-CoA + sn-glycerol-3-phosphate → 1-acylglycerol-3P-9-tetrade + CoA in the cytosol. glycerol-3-phosphate 1-O-acyltransferase ((9E)-tetradecenoyl-CoA) (EC 2.3.1.15), encoded by mino or Gpat4. PMID 12573444, 17170135, 17389595.
- (7Z)-tetradecenoyl-CoA + sn-glycerol-3-phosphate → 1-acylglycerol-3P-7-tetrade + CoA in the cytosol. glycerol-3-phosphate 1-O-acyltransferase ((7Z)-tetradecenoyl-CoA) (EC 2.3.1.15), encoded by mino or Gpat4. PMID 12573444, 17170135, 17389595.
- 5-tetradecenoyl-CoA + sn-glycerol-3-phosphate → 1-acylglycerol-3P-5-tetrade + CoA in the cytosol. glycerol-3-phosphate 1-O-acyltransferase (5-tetradecenoyl-CoA) (EC 2.3.1.15), encoded by mino or Gpat4. PMID 12573444, 17170135, 17389595.
- pentadecanoyl-CoA + sn-glycerol-3-phosphate → 1-acylglycerol-3P-pentade + CoA in the cytosol. glycerol-3-phosphate 1-O-acyltransferase (pentadecanoyl-CoA) (EC 2.3.1.15), encoded by mino or Gpat4. PMID 12573444, 17170135, 17389595.
- palmitoyl-CoA + sn-glycerol-3-phosphate → 1-acylglycerol-3P-palm + CoA in the cytosol. glycerol-3-phosphate 1-O-acyltransferase (palmitoyl-CoA) (EC 2.3.1.15), encoded by mino or Gpat4. PMID 12573444, 17170135, 17389595.
- palmitoleoyl-CoA + sn-glycerol-3-phosphate → 1-acylglycerol-3P-palmn + CoA in the cytosol. glycerol-3-phosphate 1-O-acyltransferase (palmitoleoyl-CoA) (EC 2.3.1.15), encoded by mino or Gpat4. PMID 12573444, 17170135, 17389595.
- 7-hexadecenoyl-CoA + sn-glycerol-3-phosphate → 1-acylglycerol-3P-7-hexade + CoA in the cytosol. glycerol-3-phosphate 1-O-acyltransferase (7-hexadecenoyl-CoA) (EC 2.3.1.15), encoded by mino or Gpat4. PMID 12573444, 17170135, 17389595.
- heptadecanoyl-CoA + sn-glycerol-3-phosphate → 1-acylglycerol-3P-heptade + CoA in the cytosol. glycerol-3-phosphate 1-O-acyltransferase (heptadecanoyl-CoA) (EC 2.3.1.15), encoded by mino or Gpat4. PMID 12573444, 17170135, 17389595.
- (10Z)-heptadecenoyl-CoA + sn-glycerol-3-phosphate → 1-acylglycerol-3P-10-heptade + CoA in the cytosol. glycerol-3-phosphate 1-O-acyltransferase ((10Z)-heptadecenoyl-CoA) (EC 2.3.1.15), encoded by mino or Gpat4. PMID 12573444, 17170135, 17389595.
- 9-heptadecenoyl-CoA + sn-glycerol-3-phosphate → 1-acylglycerol-3P-9-heptade + CoA in the cytosol. glycerol-3-phosphate 1-O-acyltransferase (9-heptadecenoyl-CoA) (EC 2.3.1.15), encoded by mino or Gpat4. PMID 12573444, 17170135, 17389595.
- sn-glycerol-3-phosphate + stearoyl-CoA → 1-acylglycerol-3P-stea + CoA in the cytosol. glycerol-3-phosphate 1-O-acyltransferase (sn-glycerol-3-phosphate) (EC 2.3.1.15), encoded by mino or Gpat4. PMID 12573444, 17170135, 17389595.
- (13Z)-octadecenoyl-CoA + sn-glycerol-3-phosphate → 1-acylglycerol-3P-13-octade + CoA in the cytosol. glycerol-3-phosphate 1-O-acyltransferase ((13Z)-octadecenoyl-CoA) (EC 2.3.1.15), encoded by mino or Gpat4. PMID 12573444, 17170135, 17389595.
- cis-vaccenoyl-CoA + sn-glycerol-3-phosphate → 1-acylglycerol-3P-cis-vac + CoA in the cytosol. glycerol-3-phosphate 1-O-acyltransferase (cis-vaccenoyl-CoA) (EC 2.3.1.15), encoded by mino or Gpat4. PMID 12573444, 17170135, 17389595.
- oleoyl-CoA + sn-glycerol-3-phosphate → 1-acylglycerol-3P-ol + CoA in the cytosol. glycerol-3-phosphate 1-O-acyltransferase (oleoyl-CoA) (EC 2.3.1.15), encoded by mino or Gpat4. PMID 12573444, 17170135, 17389595.
- (9E)-octadecenoyl-CoA + sn-glycerol-3-phosphate → 1-acylglycerol-3P-9-octade + CoA in the cytosol. glycerol-3-phosphate 1-O-acyltransferase ((9E)-octadecenoyl-CoA) (EC 2.3.1.15), encoded by mino or Gpat4. PMID 12573444, 17170135, 17389595.
- (7Z)-octadecenoyl-CoA + sn-glycerol-3-phosphate → 1-acylglycerol-3P-7-octade + CoA in the cytosol. glycerol-3-phosphate 1-O-acyltransferase ((7Z)-octadecenoyl-CoA) (EC 2.3.1.15), encoded by mino or Gpat4. PMID 12573444, 17170135, 17389595.
- (6Z,9Z)-octadecadienoyl-CoA + sn-glycerol-3-phosphate → 1-acylglycerol-3P-6,9-octa + CoA in the cytosol. glycerol-3-phosphate 1-O-acyltransferase ((6Z,9Z)-octadecadienoyl-CoA) (EC 2.3.1.15), encoded by mino or Gpat4. PMID 12573444, 17170135, 17389595.
- nonadecanoyl-CoA + sn-glycerol-3-phosphate → 1-acylglycerol-3P-nanode + CoA in the cytosol. glycerol-3-phosphate 1-O-acyltransferase (nonadecanoyl-CoA) (EC 2.3.1.15), encoded by mino or Gpat4.
- eicosanoyl-CoA + sn-glycerol-3-phosphate → 1-acylglycerol-3P-eico + CoA in the cytosol. glycerol-3-phosphate 1-O-acyltransferase (eicosanoyl-CoA) (EC 2.3.1.15), encoded by mino or Gpat4. PMID 12573444, 17170135, 17389595.
- (13Z)-eicosenoyl-CoA + sn-glycerol-3-phosphate → 1-acylglycerol-3P-13-eicose + CoA in the cytosol. glycerol-3-phosphate 1-O-acyltransferase ((13Z)-eicosenoyl-CoA) (EC 2.3.1.15), encoded by mino or Gpat4. PMID 12573444, 17170135, 17389595.
- (11Z)-eicosenoyl-CoA + sn-glycerol-3-phosphate → 1-acylglycerol-3P-11-eico + CoA in the cytosol. glycerol-3-phosphate 1-O-acyltransferase ((11Z)-eicosenoyl-CoA) (EC 2.3.1.15), encoded by mino or Gpat4. PMID 12573444, 17170135, 17389595.
- 9-eicosenoyl-CoA + sn-glycerol-3-phosphate → 1-acylglycerol-3P-9-eicose + CoA in the cytosol. glycerol-3-phosphate 1-O-acyltransferase (9-eicosenoyl-CoA) (EC 2.3.1.15), encoded by mino or Gpat4. PMID 12573444, 17170135, 17389595.
- (8Z,11Z)-eicosadienoyl-CoA + sn-glycerol-3-phosphate → 1-acylglycerol-3P-8,11-eico + CoA in the cytosol. glycerol-3-phosphate 1-O-acyltransferase ((8Z,11Z)-eicosadienoyl-CoA) (EC 2.3.1.15), encoded by mino or Gpat4. PMID 12573444, 17170135, 17389595.
- (5Z,8Z,11Z)-eicosatrienoyl-CoA + sn-glycerol-3-phosphate → 1-acylglycerol-3P-5,8,11-eico + CoA in the cytosol. glycerol-3-phosphate 1-O-acyltransferase ((5Z,8Z,11Z)-eicosatrienoyl-CoA) (EC 2.3.1.15), encoded by mino or Gpat4. PMID 12573444, 17170135, 17389595.
- heneicosanoyl-CoA + sn-glycerol-3-phosphate → 1-acylglycerol-3P-heneico + CoA in the cytosol. glycerol-3-phosphate 1-O-acyltransferase (heneicosanoyl-CoA) (EC 2.3.1.15), encoded by mino or Gpat4.
- docosanoyl-CoA + sn-glycerol-3-phosphate → 1-acylglycerol-3P-docosa + CoA in the cytosol. glycerol-3-phosphate 1-O-acyltransferase (docosanoyl-CoA) (EC 2.3.1.15), encoded by mino or Gpat4. PMID 12573444, 17170135, 17389595.
- (13Z)-docosenoyl-CoA + sn-glycerol-3-phosphate → 1-acylglycerol-3P-13-docose + CoA in the cytosol. glycerol-3-phosphate 1-O-acyltransferase ((13Z)-docosenoyl-CoA) (EC 2.3.1.15), encoded by mino or Gpat4. PMID 12573444, 17170135, 17389595.
- (11Z)-docosenoyl-CoA + sn-glycerol-3-phosphate → 1-acylglycerol-3P-11-docose + CoA in the cytosol. glycerol-3-phosphate 1-O-acyltransferase ((11Z)-docosenoyl-CoA) (EC 2.3.1.15), encoded by mino or Gpat4. PMID 12573444, 17170135, 17389595.
- sn-glycerol-3-phosphate + tricosanoyl-CoA → 1-acylglycerol-3P-trico + CoA in the cytosol. glycerol-3-phosphate 1-O-acyltransferase (sn-glycerol-3-phosphate) (EC 2.3.1.15), encoded by mino or Gpat4. PMID 12573444, 17170135, 17389595.
- sn-glycerol-3-phosphate + tetracosanoyl-CoA → 1-acylglycerol-3P-tetraco + CoA in the cytosol. glycerol-3-phosphate 1-O-acyltransferase (sn-glycerol-3-phosphate) (EC 2.3.1.15), encoded by mino or Gpat4. PMID 12573444, 17170135, 17389595.
- (15Z)-tetracosenoyl-CoA + sn-glycerol-3-phosphate → 1-acylglycerol-3P-15-tetra + CoA in the cytosol. glycerol-3-phosphate 1-O-acyltransferase ((15Z)-tetracosenoyl-CoA) (EC 2.3.1.15), encoded by mino or Gpat4. PMID 12573444, 17170135, 17389595.
- hexacosanoyl-CoA + sn-glycerol-3-phosphate → 1-acylglycerol-3P-hexacosa + CoA in the cytosol. glycerol-3-phosphate 1-O-acyltransferase (hexacosanoyl-CoA) (EC 2.3.1.15), encoded by mino or Gpat4. PMID 12573444, 17170135, 17389595.
- hexacosenoyl-CoA + sn-glycerol-3-phosphate → 1-acylglycerol-3P-hexecose + CoA in the cytosol. glycerol-3-phosphate 1-O-acyltransferase (hexacosenoyl-CoA) (EC 2.3.1.15), encoded by mino or Gpat4. PMID 12573444, 17170135, 17389595.
- linolenoyl-CoA + sn-glycerol-3-phosphate → 1-acylglycerol-3P-linolen + CoA in the cytosol. glycerol-3-phosphate 1-O-acyltransferase (linolenoyl-CoA) (EC 2.3.1.15), encoded by mino or Gpat4. PMID 12573444, 17170135, 17389595.
- (6Z,9Z,12Z,15Z)-octadecatetraenoyl-CoA + sn-glycerol-3-phosphate → 1-acylglycerol-3P-6,9,12,15-octa + CoA in the cytosol. glycerol-3-phosphate acyltransferase (EC 2.3.1.15), encoded by mino or Gpat4. PMID 12573444, 17170135, 17389595.
- (8Z,11Z,14Z,17Z)-eicosatetraenoyl-CoA + sn-glycerol-3-phosphate → 1-acylglycerol-3P-8,11,14,17-eico + CoA in the cytosol. glycerol-3-phosphate 1-O-acyltransferase ((8Z,11Z,14Z,17Z)-eicosatetraenoyl-CoA) (EC 2.3.1.15), encoded by mino or Gpat4. PMID 12573444, 17170135, 17389595.
- (5Z,8Z,11Z,14Z,17Z)-eicosapentaenoyl-CoA + sn-glycerol-3-phosphate → 1-acylglycerol-3P-5,8,11,14,17-eico + CoA in the cytosol. glycerol-3-phosphate acyltransferase (EC 2.3.1.15), encoded by mino or Gpat4. PMID 12573444, 17170135, 17389595.
- (7Z,10Z,13Z,16Z,19Z)-docosapentaenoyl-CoA + sn-glycerol-3-phosphate → 1-acylglycerol-3P-7,10,13,16,19-docosa + CoA in the cytosol. glycerol-3-phosphate acyltransferase (EC 2.3.1.15), encoded by mino or Gpat4. PMID 12573444, 17170135, 17389595.
- (9Z,12Z,15Z,18Z,21Z)-tetracosapentaenoyl-CoA + sn-glycerol-3-phosphate → 1-acylglycerol-3P-9,12,15,18,21-tetra + CoA in the cytosol. glycerol-3-phosphate acyltransferase ((9Z,12Z,15Z,18Z,21Z)...) (EC 2.3.1.15), encoded by mino or Gpat4. PMID 12573444, 17170135, 17389595.
- (6Z,9Z,12Z,15Z,18Z,21Z)-tetracosahexaenoyl-CoA + sn-glycerol-3-phosphate → 1-acylglycerol-3P-6,9,12,15,18,21-tetra + CoA in the cytosol. glycerol-3-phosphate acyltransferase (EC 2.3.1.15), encoded by mino or Gpat4. PMID 12573444, 17170135, 17389595.
- (4Z,7Z,10Z,13Z,16Z,19Z)-docosahexaenoyl-CoA + sn-glycerol-3-phosphate → 1-acylglycerol-3P-4,7,10,13,16,19-doco + CoA in the cytosol. glycerol-3-phosphate acyltransferase (EC 2.3.1.15), encoded by mino or Gpat4. PMID 12573444, 17170135, 17389595.
- (11Z,14Z,17Z)-eicosatrienoyl-CoA + sn-glycerol-3-phosphate → 1-acylglycerol-3P-11,14,17-eico + CoA in the cytosol. glycerol-3-phosphate 1-O-acyltransferase ((11Z,14Z,17Z)-eicosatrienoyl-CoA) (EC 2.3.1.15), encoded by mino or Gpat4. PMID 12573444, 17170135, 17389595.
- 13,16,19-docosatrienoyl-CoA + sn-glycerol-3-phosphate → 1-acylglycerol-3P-13,16,19-doco + CoA in the cytosol. glycerol-3-phosphate 1-O-acyltransferase (13,16,19-docosatrienoyl-CoA) (EC 2.3.1.15), encoded by mino or Gpat4. PMID 12573444, 17170135, 17389595.
- 10,13,16,19-docosatetraenoyl-CoA + sn-glycerol-3-phosphate → 1-acylglycerol-3P-10,13,16,19-doco + CoA in the cytosol. glycerol-3-phosphate 1-O-acyltransferase (10,13,16,19-docosatetraenoyl-CoA) (EC 2.3.1.15), encoded by mino or Gpat4. PMID 12573444, 17170135, 17389595.
- 12,15,18,21-tetracosatetraenoyl-CoA + sn-glycerol-3-phosphate → 1-acylglycerol-3P-12,15,18,21-tetra + CoA in the cytosol. glycerol-3-phosphate 1-O-acyltransferase (12,15,18,21-tetracosatetraenoyl-CoA) (EC 2.3.1.15), encoded by mino or Gpat4. PMID 12573444, 17170135, 17389595.
- linoleoyl-CoA + sn-glycerol-3-phosphate → 1-acylglycerol-3P-lin + CoA in the cytosol. glycerol-3-phosphate 1-O-acyltransferase (linoleoyl-CoA) (EC 2.3.1.15), encoded by mino or Gpat4. PMID 12573444, 17170135, 17389595.
- gamma-linolenoyl-CoA + sn-glycerol-3-phosphate → 1-acylglycerol-3P-gamma-lin + CoA in the cytosol. glycerol-3-phosphate 1-O-acyltransferase (gamma-linolenoyl-CoA) (EC 2.3.1.15), encoded by mino or Gpat4. PMID 12573444, 17170135, 17389595.
- dihomo-gamma-linolenoyl-CoA + sn-glycerol-3-phosphate → 1-acylglycerol-3P-dihomo-gamma + CoA in the cytosol. glycerol-3-phosphate 1-O-acyltransferase (dihomo-gamma-linolenoyl-CoA) (EC 2.3.1.15), encoded by mino or Gpat4. PMID 12573444, 17170135, 17389595.
- arachidonoyl-CoA + sn-glycerol-3-phosphate → 1-acylglycerol-3P-arach + CoA in the cytosol. glycerol-3-phosphate 1-O-acyltransferase (arachidonyl-CoA) (EC 2.3.1.15), encoded by mino or Gpat4. PMID 12573444, 17170135, 17389595.
- (7Z,10Z,13Z,16Z)-docosatetraenoyl-CoA + sn-glycerol-3-phosphate → 1-acylglycerol-3P-7,10,13,16-docosa + CoA in the cytosol. glycerol-3-phosphate 1-O-acyltransferase ((7Z,10Z,13Z,16Z)-docosatetraenoyl-CoA) (EC 2.3.1.15), encoded by mino or Gpat4. PMID 12573444, 17170135, 17389595.
- (9Z,12Z,15Z,18Z)-tetracosatetraenoyl-CoA + sn-glycerol-3-phosphate → 1-acylglycerol-3P-9,12,15,18-tetraco + CoA in the cytosol. glycerol-3-phosphate acyltransferase (EC 2.3.1.15), encoded by mino or Gpat4. PMID 12573444, 17170135, 17389595.
- (6Z,9Z,12Z,15Z,18Z)-tetracosapentaenoyl-CoA + sn-glycerol-3-phosphate → 1-acylglycerol-3P-6,9,12,15,18-tetraco + CoA in the cytosol. glycerol-3-phosphate acyltransferase (EC 2.3.1.15), encoded by mino or Gpat4. PMID 12573444, 17170135, 17389595.
- (4Z,7Z,10Z,13Z,16Z)-docosapentaenoyl-CoA + sn-glycerol-3-phosphate → 1-acylglycerol-3P-4,7,10,13,16-docosa + CoA in the cytosol. glycerol-3-phosphate acyltransferase (EC 2.3.1.15), encoded by mino or Gpat4. PMID 12573444, 17170135, 17389595.
- (11Z,14Z)-eicosadienoyl-CoA + sn-glycerol-3-phosphate → 1-acylglycerol-3P-11,14-eicosa + CoA in the cytosol. glycerol-3-phosphate 1-O-acyltransferase ((11Z,14Z)-eicosadienoyl-CoA) (EC 2.3.1.15), encoded by mino or Gpat4. PMID 12573444, 17170135, 17389595.
- (13Z,16Z)-docosadienoyl-CoA + sn-glycerol-3-phosphate → 1-acylglycerol-3P-13,16-docosa + CoA in the cytosol. glycerol-3-phosphate 1-O-acyltransferase ((13Z,16Z)-docosadienoyl-CoA) (EC 2.3.1.15), encoded by mino or Gpat4. PMID 12573444, 17170135, 17389595.
- 10,13,16-docosatrienoyl-CoA + sn-glycerol-3-phosphate → 1-acylglycerol-3P-10,13,16-docosa + CoA in the cytosol. glycerol-3-phosphate 1-O-acyltransferase (10,13,16-docosatrienoyl-CoA) (EC 2.3.1.15), encoded by mino or Gpat4. PMID 12573444, 17170135, 17389595.
- 1-acylglycerol-LD-TG1 pool + ATP → ADP + H+ + 1-acylglycerol-3P pool in the cytosol. ATP:acylglycerol 3-phosphotransferase (EC 2.7.1.94), encoded by Mulk.
- 1-acylglycerol-3P pool + acyl-CoA pool → CoA + phosphatidate-LD-TAG pool in the cytosol. acyl-CoA:1-acyl-sn-glycerol-3-phosphate 2-O-acyltransferase (EC 2.3.1.51), encoded by puml or Agpat3 or Agpat4 or oys or Agpat1. PMID 16620771.
- H2O + phosphatidate-LD-TAG pool → 1,2-diacylglycerol-LD-TAG pool + Pi in the cytosol. 1,2-diacyl-sn-glycerol 3-phosphate phosphohydrolase (EC 3.1.3.4), encoded by wun or wun2 or Lpin or CG12746 or CG11426. PMID 15258914, 8403799.
- 1-acylglycerol-LD-PC pool + ATP → ADP + H+ + 1-acylglycerol-3P pool in the cytosol. ATP:acylglycerol 3-phosphotransferase (EC 2.7.1.94), encoded by Mulk.
- 1-acylglycerol-LD-PE pool + ATP → ADP + H+ + 1-acylglycerol-3P pool in the cytosol. ATP:acylglycerol 3-phosphotransferase (EC 2.7.1.94), encoded by Mulk.
- 1-acylglycerol-LD-PS pool + ATP → ADP + H+ + 1-acylglycerol-3P pool in the cytosol. ATP:acylglycerol 3-phosphotransferase (EC 2.7.1.94), encoded by Mulk.
- 1-acylglycerol-LD-PI pool + ATP → ADP + H+ + 1-acylglycerol-3P pool in the cytosol. ATP:acylglycerol 3-phosphotransferase (EC 2.7.1.94), encoded by Mulk.
- 1-acylglycerol-LD-SM pool + ATP → ADP + H+ + 1-acylglycerol-3P pool in the cytosol. ATP:acylglycerol 3-phosphotransferase (EC 2.7.1.94), encoded by Mulk.
- ethanolamine-phosphate + H2O → acetaldehyde + H+ + NH3 + Pi in the cytosol. ethanolamine-phosphate phosphate-lyase (deaminating (EC 4.2.3.2), encoded by CG8745. PMID 5498429.
- DHAP + H2O ⇌ glycerone + Pi in the extracellular. Glycerone phosphate phosphohydrolase (EC 3.1.3.1), encoded by Alp5 or Alp6 or phu. PMID 1730777, 3042787.
- H2O + PC-LD pool → 2-lysolecithin pool + H+ + fatty acid pool in the lysosome. phosphatidylcholine 2-acylhydrolase (EC 3.1.1.4), encoded by CG3009 or GIIIspla2 or CG14507 or GXIVsPLA2 or CG7365 or iPLA2-VIA. PMID 11275266, 14744027, 7356635.
- 1-alkyl-2-acylglycerol + CDP-ethanolamine → 1-alkyl-2-acylglycerophosphoethanolamine + CMP + H+ in the cytosol. CDPethanolamine:1-alkyl-2-acylglycerol ethanolaminephosphotransferase (EC 2.7.8.1), encoded by bbc or CG33116 or CG7149.

Genes: Akr1B, CG6083, Fdh, Aldh-III, Aldh, Aldh7A1, CG3009, GIIIspla2, CG14507, GXIVsPLA2, CG7365, iPLA2-VIA, mino, Gpat4, puml, Agpat3, Agpat4, oys, Agpat1, wun, wun2, Lpin, CG12746, CG11426, Mulk, CG8745, Alp5, Alp6, phu, bbc, CG33116, CG7149

Subsystem: Glycerolipid metabolism